N(7)-methylguanine-tRNA biosynthesis in Rhizopogon vesiculosus

Class: tRNA modification. Proteins placed by automatic annotation (unreviewed entries).

Member: tRNA (guanine(46)-N(7))-methyltransferase (EC 2.1.1.33). Genes: TRM8 (AZE42_09054, A0A1J8Q2Q4)
  guanosine(46) in tRNA + S-adenosyl-L-methionine = N(7)-methylguanosine(46) in tRNA + S-adenosyl-L-homocysteine [RHEA:42708]
Other members. Genes: AZE42_03249 (A0A1J8RCE0)
